Base excision repair - Caldicellulosiruptor bescii
KEGG pathway ate03410
Organism: Caldicellulosiruptor bescii (Prokaryotes > Bacteria > other Bacillota > Caldicellulosiruptor)
Genes are placed on KEGG's reference pathway by orthology. The organism may not use every step.
Class: Genetic Information Processing > Replication and repair

Base excision repair (BER) is the predominant DNA damage repair pathway for the processing of small base lesions, derived from oxidation and alkylation damages. BER is normally defined as DNA repair initiated by lesion-specific DNA glycosylases and completed by either of the two sub-pathways: short-patch BER where only one nucleotide is replaced and long-patch BER where 2-13 nucleotides are replaced. Each sub-pathway of BER relies on the formation of protein complexes that assemble at the site of the DNA lesion and facilitate repair in a coordinated fashion. This process of complex formation appears to provide an increase in specificity and efficiency to the BER pathway, thereby facilitating the maintenance of genome integrity by preventing the accumulation of highly toxic repair intermediates.

Genes
Athe_1065: 8-oxoguanine DNA glycosylase domain protein [K03660; EC 3.2.2.-, 4.2.99.18]
Athe_1468: DNA-(apurinic or apyrimidinic site) lyase [K10773; EC 3.2.2.-, 4.2.99.18]
Athe_1838: phage SPO1 DNA polymerase-related protein [K21929; EC 3.2.2.27]
Athe_1699: Xylose isomerase domain protein TIM barrel [K01151; EC 3.1.21.2]
Athe_1441: DNA polymerase I [K02335; EC 2.7.7.7]
Athe_0689: single-stranded-DNA-specific exonuclease RecJ [K07462; EC 3.1.-.-]
Athe_1618: DNA ligase, NAD-dependent [K01972; EC 6.5.1.2]
